Organism: Eragrostis curvula
Source: MapMan bin assignment (PLAZA 5.0)

3-hydroxypropionate dehydrogenase (1):
EJB05_41954

MapMan bin: Amino acid metabolism > degradation > branched-chain amino acid > isoleucine
Identifier: 4.2.7.7
Parent bin: Amino acid metabolism > degradation > branched-chain amino acid
Child terms with annotated genes: Amino acid metabolism > degradation > branched-chain amino acid > isoleucine > 3-hydroxypropionate dehydrogenase (1)
